Ruegeria pomeroyi DSS-3: enzymatic reactions outside pathways, EC 2.4

Source: RPOM246200Cyc

Reactions:
- undecaprenyl-diphospho-N-acetylmuramoyl-L-alanyl-γ-D-glutamyl-L-lysyl- D-alanyl-D-alanine + UDP-N-acetyl-α-D-glucosamine <=> H+ + ditrans,octacis-undecaprenyldiphospho-N-acetyl-(N-acetyl-β-D-glucosaminyl)muramoyl-L-alanyl-γ-D-glutamyl-L-lysyl-D-alanyl-D-alanine + UDP (EC 2.4.1.227; RXN-8976)
   enzyme: undecaprenyldiphospho-muramoylpentapeptide beta-N- acetylglucosaminyltransferase, encoded by SPO_RS06055
- 5'-deoxyadenosine + phosphate => 5-deoxy-α-ribose 1-phosphate + adenine (EC 2.4.2.28; RXN-14304)
   enzyme: S-methyl-5'-thioadenosine phosphorylase, encoded by SPO_RS15505
- 5'-deoxy-5'-fluoroadenosine + phosphate <=> adenine + 5-fluoro-5-deoxy-D-ribose 1-phosphate (EC 2.4.2.1; RXN-11743)
   enzyme: purine-nucleoside phosphorylase, encoded by SPO_RS01855
- undecaprenyl-diphospho-N-acetylmuramoyl-L-alanyl-γ-D-glutamyl-L-lysyl- D-alanine + UDP-N-acetyl-α-D-glucosamine <=> H+ + ditrans,octacis-undecaprenyldiphospho-N-acetyl-(N-acetylglucosaminyl)muramoyl-L-alanyl-γ-D-glutamyl-L-lysyl-D-alanine + UDP (EC 2.4.1.227; RXN-11346)
   enzyme: undecaprenyldiphospho-muramoylpentapeptide beta-N- acetylglucosaminyltransferase, encoded by SPO_RS06055
- decaprenyl-diphospho-N-acetylmuramoyl-pentapeptide + UDP-N-acetyl-α-D-glucosamine <=> H+ + decaprenyl-pyrophosphoryl-(N-acetylglucosamine)-N-acetylmuramyl-(pentapeptide) + UDP (EC 2.4.1.227; RXN-11029)
   enzyme: undecaprenyldiphospho-muramoylpentapeptide beta-N- acetylglucosaminyltransferase, encoded by SPO_RS06055
- a guanine34 in tRNA + queuine => a queuosine34 in tRNA + guanine (EC 2.4.2.29; QUEUOSINE-TRNA-RIBOSYLTRANSFERASE-RXN)
   enzyme: tRNA guanosine(34) transglycosylase Tgt, encoded by SPO_RS13270
- GDP-β-L-fucose + an XLLG xylogulcan <=> an XLFG xylogulcan + GDP + H+ (EC 2.4.1; RXN-9463)
   enzyme: alpha-1,2-fucosyltransferase, encoded by SPO_RS17175
- a purine ribonucleoside + phosphate <=> a purine base + α-D-ribose-1-phosphate (EC 2.4.2.1; PNP-RXN)
   enzyme: purine-nucleoside phosphorylase, encoded by SPO_RS01855
- a purine 2'-deoxyribonucleoside + phosphate <=> a purine base + 2-deoxy-α-D-ribose 1-phosphate (EC 2.4.2.1; RXN-14029)
   enzyme: purine-nucleoside phosphorylase, encoded by SPO_RS01855
- a purine ribonucleoside + arsenate <=> a purine base + ribose-1-arsenate (EC 2.4.2.1; RXN-7001)
   enzyme: purine-nucleoside phosphorylase, encoded by SPO_RS01855
- 5-amino-4-imidazolecarboxyamide + 5-phospho-α-D-ribose 1-diphosphate => 5-amino-1-(5-phospho-D-ribosyl)imidazole-4-carboxamide + diphosphate (EC 2.4.2.7; RXN-14270)
   enzyme: adenine phosphoribosyltransferase, encoded by SPO_RS15535
- 5'-chloro-5'-deoxyadenosine + phosphate <=> 5-chloro-5-deoxyribose 1-phosphate + adenine (EC 2.4.2.1; RXN-11715)
   enzyme: purine-nucleoside phosphorylase, encoded by SPO_RS01855
